UDP-alpha-D-glucuronate biosynthesis in Streptomyces adustus

Class: Nucleotide-sugar biosynthesis. Proteins placed by automatic annotation (unreviewed entries).

Sub-pathway: UDP-alpha-D-glucuronate from UDP-alpha-D-glucose
Step 1 of 1: UDP-glucose 6-dehydrogenase (EC 1.1.1.22). Genes: FNH09_40750 (A0A5N8VRM6)
  UDP-alpha-D-glucose + 2 NAD(+) + H2O = UDP-alpha-D-glucuronate + 2 NADH + 3 H(+) [RHEA:23596]
